Aminobenzoate degradation in Acinetobacter sp. (strain JCM 1667 / KCTC 23045 / DR1)
Subsystem of Path2Models BMID000000141818, a genome-scale metabolic model of Acinetobacter sp. (strain JCM 1667 / KCTC 23045 / DR1). It holds 8 reactions and 16 genes.
The model assigns no subsystems; reactions are grouped by the KEGG pathway of their KEGG reaction, so a group may be only a fragment of its pathway. Arrows are two-way because the pipeline did not curate directions.

reaction | equation | compartment | EC | gene rule | PMID
(S)-3-Hydroxybutanoyl-CoA hydro-lyase | H2O + crotonoyl-CoA(4-) <-> (S)-3-hydroxybutanoyl-CoA(4-) | intracellular | 4.2.1.-, 4.2.1.116, 4.2.1.17, 4.2.1.55 | AOLE_RS03060 [AOLE_02960] or AOLE_RS12915 [AOLE_12910] or fadB [AOLE_17905] or AOLE_RS18865 [AOLE_18800] | -
4-Nitrophenyl phosphate phosphohydrolase | H2O + 4-nitrophenyl phosphate <-> H(+) + 4-nitrophenolate + phosphate | intracellular | 3.1.3.1, 3.1.3.2, 3.1.3.41 | AOLE_RS03980 [AOLE_03855] | -
Acylamide aminohydrolase | H2O + benzamide <-> NH4(+) + benzoate | intracellular | 3.5.1.13, 3.5.1.4, 3.5.5.1 | AOLE_RS08630 [AOLE_08520] | -
Anthranilate,NADH:oxygen oxidoreductase (1,2-hydroxylating, deaminating, decarboxylating) | 3 H(+) + NADH(2-) + anthranilate + dioxygen <-> CO(2) + NH4(+) + catechol + NAD(+) | intracellular | 1.14.12.1 | AOLE_RS06265 [AOLE_06115] or antA [AOLE_09970] or antB [AOLE_09975] or antC [AOLE_09980] or AOLE_RS14570 [AOLE_14590] or AOLE_RS14595 [AOLE_14615] | -
Anthranilate,NADPH:oxygen oxidoreductase (1,2-hydroxylating, deaminating, decarboxylating) | 3 H(+) + anthranilate + dioxygen + NADPH <-> CO(2) + NH4(+) + catechol + NADP(+) | intracellular | 1.14.12.1 | AOLE_RS06265 [AOLE_06115] or antA [AOLE_09970] or antB [AOLE_09975] or antC [AOLE_09980] or AOLE_RS14570 [AOLE_14590] or AOLE_RS14595 [AOLE_14615] | -
vanillate:oxygen oxidoreductase (demethylating) | H2O + 3,4-dihydroxybenzoate + formaldehyde + NAD(+) <-> H(+) + NADH(2-) + dioxygen + vanillate | intracellular | 1.14.13.82 | AOLE_RS08665 [AOLE_08555] or AOLE_RS13720 [AOLE_13720] or AOLE_RS13725 [AOLE_13725] or AOLE_RS19495 [AOLE_19420] | -
R07668 | H(+) + cob(I)alamin + vanillate <-> 3,4-dihydroxybenzoate + Methylcobalamin | intracellular | 2.1.1.- | AOLE_RS08665 [AOLE_08555] or AOLE_RS13720 [AOLE_13720] or AOLE_RS13725 [AOLE_13725] or AOLE_RS19495 [AOLE_19420] | -
RXN-2.c | 3,4-dihydroxybenzoate + 5-methyltetrahydrofolate(2-) <-> (6S)-5,6,7,8-tetrahydrofolate + vanillate | intracellular | 2.1.1.- | AOLE_RS08665 [AOLE_08555] or AOLE_RS13720 [AOLE_13720] or AOLE_RS13725 [AOLE_13725] or AOLE_RS19495 [AOLE_19420] | -